EMBL GEMs Pimelobacter simplex VKM Ac 2033D: Cofactor and Prosthetic Group Biosynthesis
Organism: Pimelobacter simplex VKM Ac 2033D
114 reactions and 108 genes.
The model file names no subsystems; reactions are grouped by the subsystem or pathway that their identifiers have in BiGG, VMH, KEGG or MetaCyc, so a group may be only a fragment of its pathway.

1. 4-amino-4-deoxychorismate synthase, EC 2.6.1.85
   Chorismate + L-Glutamine → 4-amino-4-deoxychorismate + L-Glutamate  (cytosol)
   Genes: KR76_RS01370 and KR76_RS01375

2. 4-aminobenzoate synthase, EC 4.1.3.38
   4-amino-4-deoxychorismate → 4-Aminobenzoate + H+ + Pyruvate  (cytosol)
   Genes: mltG

3. Dihydropteroate synthase, EC 2.5.1.15
   4-Aminobenzoate + 6-hydroxymethyl-dihydropterin pyrophosphate → Dihydropteroate + Diphosphate  (cytosol)
   Genes: folP or WP_038681500.1

4. Dihydrofolate synthase, EC 6.3.2.17
   ATP + Dihydropteroate + L-Glutamate → ADP + 7,8-Dihydrofolate + H+ + Phosphate  (cytosol)
   Genes: folC

5. Dihydrofolate reductase, EC 1.5.1.3
   7,8-Dihydrofolate + H+ + NADPH ⇌ NADP+ + 5,6,7,8-Tetrahydrofolate  (cytosol)
   Genes: KR76_RS15650

6. 1-deoxy-D-xylulose 5-phosphate synthase, EC 2.2.1.7
   Glyceraldehyde 3-phosphate + H+ + Pyruvate → CO2 + 1-deoxy-D-xylulose 5-phosphate  (cytosol)
   Genes: dxs

7. 1-deoxy-D-xylulose reductoisomerase, EC 1.1.1.267
   1-deoxy-D-xylulose 5-phosphate + H+ + NADPH → 2-C-methyl-D-erythritol 4-phosphate + NADP+  (cytosol)
   Genes: KR76_RS10670

8. 2-C-methyl-D-erythritol 4-phosphate cytidylyltransferase, EC 2.7.7.60
   2-C-methyl-D-erythritol 4-phosphate + CTP + H+ → 4-(cytidine 5'-diphospho)-2-C-methyl-D-erythritol + Diphosphate  (cytosol)
   Genes: KR76_RS03415 or KR76_RS22000

9. 4-(cytidine 5'-diphospho)-2-C-methyl-D-erythritol kinase, EC 2.7.1.148
   4-(cytidine 5'-diphospho)-2-C-methyl-D-erythritol + ATP → 2-phospho-4-(cytidine 5'-diphospho)-2-C-methyl-D-erythritol + ADP + H+  (cytosol)
   Genes: KR76_RS05585

10. 2-C-methyl-D-erythritol 2,4-cyclodiphosphate synthase, EC 4.6.1.12
   2-phospho-4-(cytidine 5'-diphospho)-2-C-methyl-D-erythritol → 2-C-methyl-D-erythritol 2,4-cyclodiphosphate + CMP  (cytosol)
   Genes: ispF

11. 2C-methyl-D-erythritol 2,4 cyclodiphosphate dehydratase
   2-C-methyl-D-erythritol 2,4-cyclodiphosphate + NADH → 1-hydroxy-2-methyl-2-(E)-butenyl 4-diphosphate + H2O + NAD+  (cytosol)
   Genes: ispG or KR76_RS23260

12. 1-hydroxy-2-methyl-2-(E)-butenyl 4-diphosphate reductase (dmpp), EC 1.17.1.2
   H+ + 1-hydroxy-2-methyl-2-(E)-butenyl 4-diphosphate + NADH → Dimethylallyl diphosphate + H2O + NAD+  (cytosol)
   Genes: rpsA or KR76_RS21100

13. Dimethylallyltranstransferase, EC 2.5.1.1
   Dimethylallyl diphosphate + Isopentenyl diphosphate → Geranyl diphosphate + Diphosphate  (cytosol)
   Genes: KR76_RS11250

14. Geranyltranstransferase, EC 2.5.1.10
   Geranyl diphosphate + Isopentenyl diphosphate → Farnesyl diphosphate + Diphosphate  (cytosol)
   Genes: KR76_RS11250 or WP_082003935.1

15. Heme O synthase, EC 2.5.1.-
   Farnesyl diphosphate + H2O + Protoheme → Heme O + Diphosphate  (cytosol)
   Genes: KR76_RS14000

16. Octaprenyl pyrophosphate synthase, EC 2.5.1.90
   Farnesyl diphosphate + 5 Isopentenyl diphosphate → All-trans-Octaprenyl diphosphate + 5 Diphosphate  (cytosol)
   Genes: KR76_RS03870

17. 1,4-dihydroxy-2-naphthoate octaprenyltransferase
   1,4-Dihydroxy-2-naphthoate + All-trans-Octaprenyl diphosphate → 2-Demethylmenaquinone 8 + CO2 + H+ + Diphosphate  (cytosol)
   Genes: KR76_RS03745

18. S-adenosylmethione:2-demethylmenaquinone methyltransferase
   2-Demethylmenaquinone 8 + S-Adenosyl-L-methionine → S-Adenosyl-L-homocysteine + H+ + Menaquinone 8  (cytosol)
   Genes: WP_038679848.1

19. Isopentenyl-diphosphate D-isomerase, EC 5.3.3.2
   Isopentenyl diphosphate ⇌ Dimethylallyl diphosphate  (cytosol)
   Genes: KR76_RS14135

20. 1-hydroxy-2-methyl-2-(E)-butenyl 4-diphosphate reductase (ipdp), EC 1.17.1.2
   H+ + 1-hydroxy-2-methyl-2-(E)-butenyl 4-diphosphate + NADH → H2O + Isopentenyl diphosphate + NAD+  (cytosol)
   Genes: rpsA or KR76_RS21100

21. Pyridoxine 5'-phosphate synthase
   1-deoxy-D-xylulose 5-phosphate + NAD+ + O-Phospho-4-hydroxy-L-threonine → CO2 + H+ + 2 H2O + NADH + Pyridoxine 5'-phosphate + Phosphate  (cytosol)

22. Pyridoxine 5'-phosphate oxidase, EC 1.4.3.5
   O2 + Pyridoxine 5'-phosphate → Hydrogen peroxide + Pyridoxal 5'-phosphate  (cytosol)
   Genes: pdxH

23. D-alanine transaminase
   D-Alanine + Pyridoxal 5'-phosphate → Pyridoxamine 5'-phosphate + Pyruvate  (cytosol)
   Genes: KR76_RS15380

24. Pyridoxamine 5'-phosphate oxidase, EC 1.4.3.5
   H2O + O2 + Pyridoxamine 5'-phosphate → Hydrogen peroxide + Ammonium + Pyridoxal 5'-phosphate  (cytosol)
   Genes: pdxH

25. Alanine transaminase
   L-Alanine + Pyridoxal 5'-phosphate → Pyridoxamine 5'-phosphate + Pyruvate  (cytosol)
   Genes: KR76_RS15380

26. Pyridoxal 5-phosphate phosphatase, EC 3.1.3.74
   H2O + Pyridoxal 5'-phosphate → Phosphate + Pyridoxal  (cytosol)
   Genes: KR76_RS13590 or pdxY

27. Pyridoxal kinase, EC 2.7.1.35
   ATP + Pyridoxal → ADP + H+ + Pyridoxal 5'-phosphate  (cytosol)
   Genes: pdxY

28. Pyridoxine 5-phosphate phosphatase, EC 3.1.3.74
   H2O + Pyridoxine 5'-phosphate → Phosphate + Pyridoxine  (cytosol)
   Genes: KR76_RS13590 or pdxY

29. Pyridoxine kinase, EC 2.7.1.35
   ATP + Pyridoxine → ADP + H+ + Pyridoxine 5'-phosphate  (cytosol)
   Genes: pdxY

30. Thiazole phosphate synthesis
   ATP + L-Cysteine + 1-deoxy-D-xylulose 5-phosphate + L-Tyrosine → 4-Methyl-5-(2-phosphoethyl)-thiazole + L-Alanine + AMP + CO2 + H+ + H2O + Diphosphate + 4-Hydroxy-benzyl alcohol  (cytosol)
   Genes: KR76_RS06350 or KR76_RS06360

31. Thiamine-phosphate diphosphorylase, EC 2.5.1.3
   2-Methyl-4-amino-5-hydroxymethylpyrimidine diphosphate + 4-Methyl-5-(2-phosphoethyl)-thiazole + H+ → Diphosphate + Thiamin monophosphate  (cytosol)
   Genes: thiE

32. Thiamine-phosphate kinase, EC 2.7.4.16
   ATP + Thiamin monophosphate → ADP + Thiamine diphosphate  (cytosol)
   Genes: KR76_RS18400

33. 2-oxoglutarate decarboxylase, EC 4.1.1.71
   2-Oxoglutarate + H+ + Thiamine diphosphate → CO2 + Succinate semialdehyde-thiamin diphosphate anion  (cytosol)
   Genes: menD

34. 2-succinyl-6-hydroxy-2,4-cyclohexadiene 1-carboxylate synthase
   Isochorismate + Succinate semialdehyde-thiamin diphosphate anion → 2-Succinyl-6-hydroxy-2,4-cyclohexadiene-1-carboxylate + Pyruvate + Thiamine diphosphate  (cytosol)
   Genes: menD

35. O-succinylbenzoate-CoA synthase, EC 4.2.1.113
   2-Succinyl-6-hydroxy-2,4-cyclohexadiene-1-carboxylate → H2O + O-Succinylbenzoate  (cytosol)
   Genes: menC or WP_038683412.1

36. O-succinylbenzoate-CoA ligase, EC 6.2.1.26
   ATP + CoA + O-Succinylbenzoate → AMP + Diphosphate + O-Succinylbenzoyl-CoA  (cytosol)
   Genes: KR76_RS17160 or KR76_RS03760

37. Naphthoate synthase, EC 4.1.3.36
   O-Succinylbenzoyl-CoA → CoA + 1,4-Dihydroxy-2-naphthoate  (cytosol)
   Genes: KR76_RS02815 or WP_052139420.1

38. Glutamyl-tRNA synthetase, EC 6.1.1.24
   ATP + L-Glutamate + TRNA (Glu) → AMP + L-Glutamyl-tRNA(Glu) + Diphosphate  (cytosol)

39. Glutamyl-tRNA reductase, EC 1.2.1.70
   L-Glutamyl-tRNA(Glu) + H+ + NADPH → L-Glutamate 1-semialdehyde + NADP+ + TRNA (Glu)  (cytosol)
   Genes: KR76_RS03660

40. Glutamate-1-semialdehyde aminotransferase, EC 5.4.3.8
   L-Glutamate 1-semialdehyde ⇌ 5-Amino-4-oxopentanoate  (cytosol)
   Genes: WP_038675918.1 or WP_038676712.1

41. Porphobilinogen synthase, EC 4.2.1.24
   2 5-Amino-4-oxopentanoate → H+ + 2 H2O + Porphobilinogen  (cytosol)
   Genes: WP_038683405.1

42. Hydroxymethylbilane synthase, EC 4.3.1.8
   H2O + 4 Porphobilinogen → Hydroxymethylbilane + 4 Ammonium  (cytosol)
   Genes: hemC

43. Uroporphyrinogen-III synthase, EC 4.2.1.75
   Hydroxymethylbilane → H2O + Uroporphyrinogen III  (cytosol)
   Genes: KR76_RS03670

44. Uroporphyrinogen methyltransferase, EC 2.1.1.107
   2 S-Adenosyl-L-methionine + Uroporphyrinogen III → 2 S-Adenosyl-L-homocysteine + Dihydrosirohydrochlorin + H+  (cytosol)
   Genes: WP_082003645.1

45. Sirohydrochlorin dehydrogenase (NAD), EC 1.3.1.76
   Dihydrosirohydrochlorin + NAD+ → H+ + NADH + Sirohydrochlorin  (cytosol)
   Genes: WP_082003645.1

46. Sirohydrochlorin ferrochelatase, EC 4.99.1.4
   Fe2+ + Sirohydrochlorin → 3 H+ + Siroheme  (cytosol)
   Genes: WP_082003645.1

47. SHCHD3
   Dihydrosirohydrochlorin + NAD+ → H+ + NADH + Sirohydrochlorin 2  (cytosol)
   Genes: WP_082003645.1

48. Uroporphyrinogen decarboxylase (uroporphyrinogen III), EC 4.1.1.37
   4 H+ + Uroporphyrinogen III → 4 CO2 + Coproporphyrinogen III  (cytosol)
   Genes: hemE

49. Coproporphyrinogen oxidase (O2 required), EC 1.3.3.3
   Coproporphyrinogen III + 2 H+ + O2 → 2 CO2 + 2 H2O + Protoporphyrinogen IX  (cytosol)
   Genes: hemW

50. Protoporphyrinogen oxidase (aerobic), EC 1.3.3.4
   1.5 O2 + Protoporphyrinogen IX → 3 H2O + Protoporphyrin  (cytosol)
   Genes: KR76_RS25920 or WP_082003769.1

51. Ferrochelatase, EC 4.99.1.1
   Fe2+ + Protoporphyrin → 2 H+ + Protoheme  (cytosol)
   Genes: KR76_RS11860

52. O-Phospho-4-hydroxy-L-threonine:2-oxoglutarate aminotransferase, EC 2.6.1.52
   L-Glutamate + 2-Oxo-3-hydroxy-4-phosphobutanoate ⇌ 2-Oxoglutarate + O-Phospho-4-hydroxy-L-threonine  (cytosol)
   Genes: serC

53. 4-Hydroxy-L-threonine synthase, EC 4.2.3.1
   H2O + O-Phospho-4-hydroxy-L-threonine → 4-Hydroxy-L-threonine + Phosphate  (cytosol)
   Genes: WP_038678096.1

54. 4-Hydroxy-L-threonine kinase, EC 2.7.1
   4-Hydroxy-L-threonine + ATP → ADP + H+ + O-Phospho-4-hydroxy-L-threonine  (cytosol)

55. S-adenosylmethione:2-demthylmenaquinole methyltransferase (menaquinone 8), EC 2.1.1.163
   2-Demethylmenaquinol 8 + S-Adenosyl-L-methionine → S-Adenosyl-L-homocysteine + H+ + Menaquinol 8  (cytosol)
   Genes: WP_038679848.1 or KR76_RS27795 or WP_082003904.1

56. 4-amino-2-methyl-5-phosphomethylpyrimidine synthetase
   5-amino-1-(5-phospho-D-ribosyl)imidazole + H2O + NAD+ → 4-Amino-2-methyl-5-phosphomethylpyrimidine + 2 Formate + 3 H+ + NADH  (cytosol)
   Genes: thiC

57. Phosphomethylpyrimidine kinase, EC 2.7.4.7
   4-Amino-2-methyl-5-phosphomethylpyrimidine + ATP → 2-Methyl-4-amino-5-hydroxymethylpyrimidine diphosphate + ADP  (cytosol)
   Genes: thiE or thiD

58. Aspartate 1-decarboxylase, EC 4.1.1.15
   L-Aspartate + H+ → Beta-Alanine + CO2  (cytosol)
   Genes: panD or WP_075018695.1

59. Pantothenate synthase, EC 6.3.2.1
   Beta-Alanine + ATP + (R)-Pantoate → AMP + H+ + (R)-Pantothenate + Diphosphate  (cytosol)
   Genes: WP_038683377.1

60. Pantothenate kinase, EC 2.7.1.33
   ATP + (R)-Pantothenate → D-4'-Phosphopantothenate + ADP + H+  (cytosol)
   Genes: KR76_RS03485 or coaA

61. Phosphopantothenate-cysteine ligase, EC 6.3.2.5
   D-4'-Phosphopantothenate + CTP + L-Cysteine → N-((R)-4-Phosphopantothenoyl)-L-cysteine + CMP + H+ + Diphosphate  (cytosol)
   Genes: coaBC or WP_082003865.1

62. Phosphopantothenoylcysteine decarboxylase, EC 4.1.1.36
   N-((R)-4-Phosphopantothenoyl)-L-cysteine + H+ → CO2 + Pantetheine 4'-phosphate  (cytosol)
   Genes: coaBC or WP_082003865.1

63. Pantetheine-phosphate adenylyltransferase, EC 2.7.7.3
   ATP + H+ + Pantetheine 4'-phosphate → Dephospho-CoA + Diphosphate  (cytosol)
   Genes: coaD

64. Dephospho-CoA kinase, EC 2.7.1.24
   ATP + Dephospho-CoA → ADP + CoA + H+  (cytosol)
   Genes: coaE

65. L-aspartate oxidase, EC 1.5.99
   L-Aspartate + Fumarate → H+ + Iminoaspartate + Succinate  (cytosol)
   Genes: KR76_RS03475

66. Quinolinate synthase, EC 2.5.1.72
   Dihydroxyacetone phosphate + Iminoaspartate → 2 H2O + Phosphate + Quinolinate  (cytosol)
   Genes: nadA

67. Nicotinate-nucleotide diphosphorylase (carboxylating), EC 2.4.2.19
   2 H+ + 5-Phospho-alpha-D-ribose 1-diphosphate + Quinolinate → CO2 + Nicotinate D-ribonucleotide + Diphosphate  (cytosol)
   Genes: nadC

68. Biotin synthase, EC 2.8.1.6
   Dethiobiotin + 2 Sulfur ⇌ Biotin + Hydrogen sulfide  (cytosol)

69. Cobinamide adenyltransferase, EC 2.5.1.17
   ATP + Cobinamide + H+ ⇌ Adenosyl cobinamide + Inorganic triphosphate  (cytosol)
   Genes: cobO

70. Cob(I)alamin adenosyltransferase, EC 2.5.1.17
   ATP + Cob(I)alamin + H+ ⇌ Adenosylcobalamin + Inorganic triphosphate  (cytosol)
   Genes: cobO

71. Cobinamide adenyltransferase
   ATP + Cobinamide + H2O → Adenosyl cobinamide + Phosphate + Diphosphate  (cytosol)

72. Cob(I)alamin adenosyltransferase, EC 2.5.1.17
   ATP + Cob(I)alamin + H2O → Adenosylcobalamin + Phosphate + Diphosphate  (cytosol)

73. 3,4-Dihydroxy-2-butanone-4-phosphate synthase, EC 4.1.99.12
   D-Ribulose 5-phosphate → 3,4-dihydroxy-2-butanone 4-phosphate + Formate + H+  (cytosol)
   Genes: KR76_RS26255

74. Riboflavin synthase, EC 2.5.1.78
   4-(1-D-Ribitylamino)-5-aminouracil + 3,4-dihydroxy-2-butanone 4-phosphate → 6,7-Dimethyl-8-(1-D-ribityl)lumazine + 2 H2O + Phosphate  (cytosol)
   Genes: KR76_RS19745 or (KR76_RS12365 and ribH)

75. Riboflavin synthase, EC 2.5.1.9
   2 6,7-Dimethyl-8-(1-D-ribityl)lumazine → 4-(1-D-Ribitylamino)-5-aminouracil + Riboflavin  (cytosol)
   Genes: KR76_RS12365 and ribH

76. Riboflavin kinase, EC 2.7.1.26
   ATP + Riboflavin → ADP + FMN + H+  (cytosol)
   Genes: WP_052139293.1 or WP_082003949.1

77. FMN adenylyltransferase, EC 2.7.7.2
   ATP + FMN + H+ → FAD + Diphosphate  (cytosol)
   Genes: WP_082003949.1

78. FMN reductase, EC 1.5.1.42
   FMN + H+ + NADH → Reduced FMN + NAD+  (cytosol)
   Genes: KR76_RS12975 or KR76_RS21835 or KR76_RS25605

79. FMN reductase, EC 1.5.1.39
   FMN + H+ + NADPH → Reduced FMN + NADP+  (cytosol)
   Genes: KR76_RS12975 or KR76_RS25605

80. Erythrose 4-phosphate dehydrogenase, EC 1.2.1.72
   D-Erythrose 4-phosphate + H2O + NAD+ ⇌ 4-Phospho-D-erythronate + 2 H+ + NADH  (cytosol)

81. Erythronate 4-phosphate (4per) dehydrogenase, EC 1.1.1.290
   4-Phospho-D-erythronate + NAD+ ⇌ H+ + NADH + 2-Oxo-3-hydroxy-4-phosphobutanoate  (cytosol)

82. FAD reductase, EC 1.5.1.45
   FAD + H+ + NADH → FADH2 + NAD+  (cytosol)
   Genes: KR76_RS25045

83. Glutathione oxidoreductase, EC 1.8.1.7
   Oxidized glutathione + H+ + NADPH ⇌ 2 Reduced glutathione + NADP+  (cytosol)

84. Formaldehyde glutathione ligase (spontaneous), EC 4.4.1.22
   Formaldehyde + Reduced glutathione ⇌ Hydroxymethylglutathione  (cytosol)
   Genes: none (spontaneous)

85. Formaldehyde dehydrogenase, EC 1.1.1, 1.1.1.284
   Hydroxymethylglutathione + NAD+ ⇌ S-Formylglutathione + H+ + NADH  (cytosol)
   Genes: KR76_RS24400 or KR76_RS24830 or KR76_RS26745

86. S-Formylglutathione hydralase, EC 3.1.2.12
   S-Formylglutathione + H2O → Formate + Reduced glutathione + H+  (cytosol)

87. GTP cyclohydrolase I, EC 3.5.4.16
   GTP + H2O → 2-Amino-4-hydroxy-6-(erythro-1,2,3-trihydroxypropyl)dihydropteridine triphosphate + Formate + H+  (cytosol)
   Genes: folE

88. Dihydroneopterin triphosphate pyrophosphatase, EC 3.6.1.67
   2-Amino-4-hydroxy-6-(erythro-1,2,3-trihydroxypropyl)dihydropteridine triphosphate + H2O → Dihydroneopterin monophosphate + H+ + Diphosphate  (cytosol)
   Genes: KR76_RS04625 or KR76_RS05860 or KR76_RS05895 or KR76_RS26185

89. Dihydroneopterin monophosphate dephosphorylase, EC 3.6.1.-
   Dihydroneopterin monophosphate + H2O → Dihydroneopterin + Phosphate  (cytosol)
   Genes: bagB or KR76_RS05895 or KR76_RS26185

90. Dihydroneopterin aldolase reversible, EC 4.1.2.25
   Dihydroneopterin ⇌ 6-hydroxymethyl dihydropterin + Glycolaldehyde  (cytosol)
   Genes: folB

91. 6-hydroxymethyl-dihydropterin pyrophosphokinase, EC 2.7.6.3
   6-hydroxymethyl dihydropterin + ATP → 6-hydroxymethyl-dihydropterin pyrophosphate + AMP + H+  (cytosol)
   Genes: folK

92. GTP cyclohydrolase II (25drapp), EC 3.5.4.25
   GTP + 3 H2O → 2,5-Diamino-6-(ribosylamino)-4-(3H)-pyrimidinone 5'-phosphate + Formate + 2 H+ + Diphosphate  (cytosol)
   Genes: KR76_RS26255

93. Diaminohydroxyphosphoribosylaminopryrimidine deaminase (25drapp), EC 3.5.4.26
   2,5-Diamino-6-(ribosylamino)-4-(3H)-pyrimidinone 5'-phosphate + H+ + H2O → 5-Amino-6-(5'-phosphoribosylamino)uracil + Ammonium  (cytosol)
   Genes: ribD

94. 5-amino-6-(5-phosphoribosylamino)uracil reductase, EC 1.1.1.193
   5-Amino-6-(5'-phosphoribosylamino)uracil + H+ + NADPH → 5-Amino-6-(5'-phosphoribitylamino)uracil + NADP+  (cytosol)

95. Pyrimidine phosphatase, EC 3.1.3.-
   5-Amino-6-(5'-phosphoribitylamino)uracil + H2O → 4-(1-D-Ribitylamino)-5-aminouracil + Phosphate  (cytosol)

96. GTP diphosphokinase, EC 2.7.6.5
   ATP + GTP → AMP + Guanosine 3'-diphosphate 5'-triphosphate + H+  (cytosol)
   Genes: KR76_RS14820 or WP_082003896.1

97. Guanosine 3'-diphosphate 5'-triphosphate 3'-diphosphatase, EC 3.1.7.2
   Guanosine 3'-diphosphate 5'-triphosphate + H2O → GTP + Diphosphate  (cytosol)
   Genes: KR76_RS07575

98. Guanosine-5'-triphosphate,3'-diphosphate diphosphatase, EC 3.6.1.40
   Guanosine 3'-diphosphate 5'-triphosphate + H2O → H+ + Phosphate + Guanosine 3',5'-bis(diphosphate)  (cytosol)
   Genes: KR76_RS08900

99. Guanosine-3',5'-bis(diphosphate) 3'-diphosphatase, EC 3.1.7.2
   H2O + Guanosine 3',5'-bis(diphosphate) → GDP + Diphosphate  (cytosol)
   Genes: KR76_RS07575

100. Hydroxymethylpyrimidine kinase (ATP), EC 2.7.1.49
   4-Amino-5-hydroxymethyl-2-methylpyrimidine + ATP → 4-Amino-2-methyl-5-phosphomethylpyrimidine + ADP + H+  (cytosol)
   Genes: thiE or thiD or pdxY

101. Isochorismate synthase, EC 5.4.4.2
   Chorismate ⇌ Isochorismate  (cytosol)
   Genes: KR76_RS21155

102. Isochorismatase, EC 3.3.2.1
   H2O + Isochorismate → 2,3-Dihydro-2,3-dihydroxybenzoate + Pyruvate  (cytosol)

103. 2,3-dihydro-2,3-dihydroxybenzoate dehydrogenase, EC 1.3.1.28
   2,3-Dihydro-2,3-dihydroxybenzoate + NAD+ ⇌ 2,3-Dihydroxybenzoate + H+ + NADH  (cytosol)
   Genes: KR76_RS18030

104. 2,3-dihydroxybenzoate adenylate synthase, EC 2.7.7.58
   2,3-Dihydroxybenzoate + ATP + H+ → (2,3-Dihydroxybenzoyl)adenylate + Diphosphate  (cytosol)
   Genes: KR76_RS02155

105. Enterochelin synthase
   3 (2,3-Dihydroxybenzoyl)adenylate + 3 L-seryl-AMP → 6 AMP + Enterochelin + 9 H+  (cytosol)
   Genes: KR76_RS08810

106. 2,3-dihydroxybenzoate adenylate synthase, EC 2.7.7.58
   2,3-Dihydroxybenzoate + ATP → (2,3-Dihydroxybenzoyl)adenylate + Diphosphate  (cytosol)
   Genes: KR76_RS02155

107. 3-methyl-2-oxobutanoate hydroxymethyltransferase, EC 2.1.2.11
   3-Methyl-2-oxobutanoate + H2O + 5,10-Methylenetetrahydrofolate → 2-Dehydropantoate + 5,6,7,8-Tetrahydrofolate  (cytosol)
   Genes: panB

108. 2-dehydropantoate 2-reductase, EC 1.1.1.169
   2-Dehydropantoate + H+ + NADPH → NADP+ + (R)-Pantoate  (cytosol)
   Genes: ilvC or WP_038685400.1

109. NAD diphosphatase, EC 3.6.1.9
   H2O + NAD+ → AMP + 2 H+ + NMN  (cytosol)
   Genes: nudC or WP_052138880.1

110. Nicotinamide-nucleotide adenylyltransferase, EC 2.7.7.18
   ATP + H+ + NMN → NAD+ + Diphosphate  (cytosol)

111. NAD kinase, EC 2.7.1.23
   ATP + NAD+ → ADP + H+ + NADP+  (cytosol)
   Genes: KR76_RS12570

112. Pyridoxamine kinase, EC 2.7.1.35
   ATP + Pyridoxamine → ADP + H+ + Pyridoxamine 5'-phosphate  (cytosol)
   Genes: pdxY

113. Ribosylnicotinamide kinase, EC 2.7.1.22
   ATP + N Ribosylnicotinamide C11H15N2O5 → ADP + H+ + NMN  (cytosol)
   Genes: WP_038681633.1

114. (L-seryl)adenylate synthase
   ATP + H+ + L-Serine ⇌ Diphosphate + L-seryl-AMP  (cytosol)
   Genes: WP_082003928.1

Genes: WP_038678096.1, mltG, KR76_RS01370, KR76_RS01375, KR76_RS15380, WP_038679848.1, KR76_RS27795, WP_082003904.1, thiC, panD, WP_075018695.1, KR76_RS03475, cobO, KR76_RS05585, hemW, KR76_RS26255, KR76_RS18030, KR76_RS02155, KR76_RS15650, folC, KR76_RS03745, folB, ribD, folP, WP_038681500.1, KR76_RS11250, rpsA, KR76_RS21100, bagB, KR76_RS05895, KR76_RS26185, KR76_RS04625, KR76_RS05860, coaE, ilvC, WP_038685400.1, KR76_RS10670, dxs, KR76_RS08810, KR76_RS25045, KR76_RS24400, KR76_RS24830, KR76_RS26745, KR76_RS11860, WP_082003949.1, KR76_RS12975, KR76_RS21835, KR76_RS25605, WP_038675918.1, WP_038676712.1, KR76_RS07575, KR76_RS03660, WP_082003935.1, folE, KR76_RS08900, KR76_RS14820, WP_082003896.1, KR76_RS14000, hemC, thiE, thiD, pdxY, folK, KR76_RS21155, KR76_RS14135, ispG, KR76_RS23260, ispF, KR76_RS03415, KR76_RS22000, panB, nudC, WP_052138880.1, KR76_RS12570, nadC, KR76_RS02815, WP_052139420.1, KR76_RS03870, serC, menD, WP_038683377.1, pdxH, KR76_RS13590, KR76_RS03485, coaA, WP_038683405.1, coaBC, WP_082003865.1, KR76_RS25920, WP_082003769.1, coaD, nadA, WP_052139293.1, KR76_RS19745, KR76_RS12365, ribH, WP_038681633.1, WP_082003928.1, WP_082003645.1, KR76_RS17160, KR76_RS03760, menC, WP_038683412.1, KR76_RS06350, KR76_RS06360, KR76_RS18400, KR76_RS03670, hemE